One subsystem of EMBL GEMs Methyloglobulus morosus KoM1, a genome-scale metabolic model of Methyloglobulus morosus KoM1: 33 reactions and 25 genes.
The model file names no subsystems; reactions are grouped by the subsystem or pathway that their identifiers have in BiGG, VMH, KEGG or MetaCyc, so a group may be only a fragment of its pathway.

1. Arsenate reductase, EC 1.20.4.1
   Arsenate + 2 Reduced glutathione → Arsenite + Oxidized glutathione + H2O  (cytosol)
   Genes: WP_023494793.1

2. Calcium / sodium antiporter (1:1)
   Calcium [cytosol] + Sodium [periplasm] ⇌ Sodium [cytosol] + Calcium [periplasm]

3. Chloride transport out via proton antiport (2:1) (periplasm)
   H+ [cytosol] + 2 Chloride [periplasm] → 2 Chloride [cytosol] + H+ [periplasm]

4. Cuprous Oxidase (Cu+1), EC 1.16.3
   4 Cu+ + 4 H+ + O2 → 4 Cu2+ + 2 H2O  (periplasm)
   Genes: WP_023494706.1

5. Copper transport in via permease (no H+)
   Cu2+ [periplasm] → Cu2+ [cytosol]
   Genes: WP_023494260.1

6. Iron (II) transport via ABC system (periplasm)
   ATP [cytosol] + H2O [cytosol] + Fe2+ [periplasm] → ADP [cytosol] + Fe2+ [cytosol] + H+ [cytosol] + Phosphate [cytosol]
   Genes: WP_023495139.1 or WP_023496551.1

7. Iron (+2) transport in via permease (no H+)
   Fe2+ [periplasm] → Fe2+ [cytosol]
   Genes: WP_023494260.1

8. Fe-enterobactin transport via ABC system (periplasm), EC 3.6.3.34
   ATP [cytosol] + H2O [cytosol] + Fe-enterobactin [periplasm] → ADP [cytosol] + Fe-enterobactin [cytosol] + H+ [cytosol] + Phosphate [cytosol]

9. Fe-enterobactin reduction (Fe(III)-unloading)
   FADH2 + 2 Fe-enterobactin → 2 Enterochelin + FAD + 2 Fe2+ + 2 H+  (cytosol)

10. Enterochelin transport (secretion periplasm)
   Enterochelin [periplasm] + H+ [periplasm] → H+ [cytosol] + Enterochelin [extracellular space]
   Genes: WP_036306879.1

11. Ferroxidase, EC 1.16.3.1
   4 Fe2+ + 4 H+ + O2 → 4 Fe3+ + 2 H2O  (periplasm)
   Genes: WP_023494706.1

12. Potassium transport in via proton symport (periplasm)
   H+ [periplasm] + Potassium [periplasm] → H+ [cytosol] + Potassium [cytosol]
   Genes: WP_023493069.1 or WP_023494889.1 or (WP_023493068.1 and WP_023493069.1)

13. Magnesium (Mg+2) ABC transporter (ubtake, periplasm), EC 3.6.3.2
   ATP [cytosol] + H2O [cytosol] + Magnesium [periplasm] → ADP [cytosol] + H+ [cytosol] + Magnesium [cytosol] + Phosphate [cytosol]
   Genes: WP_023495033.1 or WP_023495389.1 or WP_082458337.1

14. Molybdate transport via ABC system (periplasm), EC 3.6.3.29
   ATP [cytosol] + H2O [cytosol] + Molybdate [periplasm] → ADP [cytosol] + H+ [cytosol] + Molybdate [cytosol] + Phosphate [cytosol]
   Genes: WP_023496162.1 and WP_023496163.1 and WP_023496164.1 and WP_023496165.1

15. Sodium transport out via proton antiport (cytoplasm to periplasm)
   Sodium [cytosol] + H+ [periplasm] → H+ [cytosol] + Sodium [periplasm]
   Genes: WP_023493588.1

16. Ammonia reversible transport (periplasm)
   Ammonium [periplasm] ⇌ Ammonium [cytosol]
   Genes: WP_023493968.1 or WP_036306973.1 (can also be spontaneous)

17. O2 transport via diffusion (periplasm)
   O2 [periplasm] ⇌ O2 [cytosol]
   Genes: none (spontaneous)

18. Phosphate transport via ABC system (uptake, periplasm), EC 3.6.3.27
   ATP [cytosol] + H2O [cytosol] + Phosphate [periplasm] → ADP [cytosol] + H+ [cytosol] + 2 Phosphate [cytosol]
   Genes: WP_023495026.1 and WP_023495027.1 and WP_023495028.1 and WP_023495029.1

19. Salmochelin S4 Fe III transport via ABC system periplasm
   ATP [cytosol] + H2O [cytosol] + Salmochelin-S4-Fe-III [periplasm] → ADP [cytosol] + H+ [cytosol] + Phosphate [cytosol] + Salmochelin-S4-Fe-III [cytosol]

20. Salmochelin S4 Fe III reduction Fe III unloading
   FADH2 + 2 Salmochelin-S4-Fe-III → FAD + 2 Fe2+ + 2 H+ + 2 Salmochelin-S4  (cytosol)

21. Salmochelin S4 transport secretion periplasm
   H+ [periplasm] + Salmochelin-S4 [periplasm] → H+ [cytosol] + Salmochelin-S4 [extracellular space]

22. Sulfate transport via ABC system (periplasm), EC 3.6.3.25
   ATP [cytosol] + H2O [cytosol] + Sulfate [periplasm] → ADP [cytosol] + H+ [cytosol] + Phosphate [cytosol] + Sulfate [cytosol]
   Genes: WP_023496162.1 and WP_023496163.1 and WP_023496164.1 and WP_023496165.1

23. Thiosulfate transport via ABC system (periplasm), EC 3.6.3.25
   ATP [cytosol] + H2O [cytosol] + Thiosulfate [periplasm] → ADP [cytosol] + H+ [cytosol] + Phosphate [cytosol] + Thiosulfate [cytosol]
   Genes: WP_023496162.1 and WP_023496163.1 and WP_023496164.1 and WP_023496165.1

24. Cadmium (Cd+2) transport out via proton antiport (periplasm)
   Cadmium [cytosol] + H+ [periplasm] → H+ [cytosol] + Cadmium [periplasm]
   Genes: WP_023494340.1 or WP_023496510.1

25. Cadmium (+2) transport in via permease (no H+)
   Cadmium [periplasm] → Cadmium [cytosol]
   Genes: WP_023494260.1

26. Cobalt (Co+2) transport out via proton antiport (periplasm)
   Co2+ [cytosol] + H+ [periplasm] → H+ [cytosol] + Co2+ [periplasm]
   Genes: WP_023494340.1 or WP_023496510.1

27. Cobalt transport in via permease (no H+)
   Co2+ [periplasm] → Co2+ [cytosol]
   Genes: WP_023494260.1

28. Manganese (Mn+2) transport out via proton antiport (periplasm)
   Mn2+ [cytosol] + H+ [periplasm] → H+ [cytosol] + Mn2+ [periplasm]
   Genes: WP_023494340.1 or WP_023496510.1

29. Manganese transport in via permease (no H+)
   Mn2+ [periplasm] → Mn2+ [cytosol]
   Genes: WP_023494260.1

30. Nickle (Ni+2) transport out via proton antiport (periplasm)
   Nickel [cytosol] + H+ [periplasm] → H+ [cytosol] + Nickel [periplasm]
   Genes: WP_023494340.1 or WP_023496510.1

31. Nickel transport via ABC system (uptake, periplasm), EC 3.6.3.24
   ATP [cytosol] + H2O [cytosol] + Nickel [periplasm] → ADP [cytosol] + H+ [cytosol] + Nickel [cytosol] + Phosphate [cytosol]
   Genes: WP_082458337.1

32. Zinc (Zn+2) transport out via proton antiport (periplasm)
   Zinc [cytosol] + H+ [periplasm] → H+ [cytosol] + Zinc [periplasm]
   Genes: WP_023494340.1 or WP_023496510.1

33. Zinc transport in via permease (no H+)
   Zinc [periplasm] → Zinc [cytosol]
   Genes: WP_023494260.1

Subsystem: Inorganic Ion Transport and Metabolism